Organism: Gordonia insulae. Proteins placed by automatic annotation (unreviewed entries).

Member: UDP-N-acetylglucosamine diphosphorylase (EC 2.7.7.23); glucosamine-1-phosphate N-acetyltransferase (EC 2.3.1.157). Genes: glmU (D7316_01704, A0A3G8JLM2)
  N-acetyl-alpha-D-glucosamine 1-phosphate + UTP + H(+) = UDP-N-acetyl-alpha-D-glucosamine + diphosphate [RHEA:13509]
  alpha-D-glucosamine 1-phosphate + acetyl-CoA = N-acetyl-alpha-D-glucosamine 1-phosphate + CoA + H(+) [RHEA:13725]

Pathway: LPS lipid A biosynthesis (bacterial outer membrane biogenesis) in Gordonia insulae.
